(R)-mevalonate degradation in Streptococcus hyointestinalis

Class: Metabolic intermediate metabolism. Proteins placed by automatic annotation (unreviewed entries).

Sub-pathway: (S)-3-hydroxy-3-methylglutaryl-CoA from (R)-mevalonate
Step 1 of 1: hydroxymethylglutaryl-CoA reductase (EC 1.1.1.88). Genes: mvaA (NCTC12224_01244, A0A380K8K6)
  (R)-mevalonate + 2 NAD(+) + CoA = (3S)-3-hydroxy-3-methylglutaryl-CoA + 2 NADH + 2 H(+) [RHEA:14833]
